Glycine biosynthesis in Allopontixanthobacter sediminis

Class: Amino-acid biosynthesis. Proteins placed by automatic annotation (unreviewed entries).

Sub-pathway: glycine from L-serine
Step 1 of 1: glycine hydroxymethyltransferase (EC 2.1.2.1). Genes: glyA (GRI65_04495, A0A845B0K5)
  (6R)-5,10-methylene-5,6,7,8-tetrahydrofolate + glycine + H2O = (6S)-5,6,7,8-tetrahydrofolate + L-serine [RHEA:15481]
